Organism: Mus musculus (translated from human by orthology)
Modification: phosphorylation
Evidence: text mining, prediction, high-throughput screens or automatic expansion of pathway diagrams; not curated as such by hand; the effect may be indirect

Proteins and sites reported downstream:
- [this protein]: Ser42 [REACH; PMID 27576939]
- Gsk3b: Ser9 [REACH; PMID 27507854]

Upstream protein: Bmal1
Protein name: Basic helix-loop-helix ARNT-like protein 1